# Terpenoid backbone biosynthesis - Trachymyrmex cornetzi
KEGG pathway tcz00900
Organism: Trachymyrmex cornetzi (Eukaryotes > Animals > Insects > Hymenoptera)
Projected from a reference pathway through KEGG orthologs, so not all of it need apply to this organism.
Only part of this genome's gene assignments is listed here.
Class: Metabolism > Metabolism of terpenoids and polyketides

C5 isoprenoid biosynthesis, mevalonate pathway (module M00095, complete in this genome):
1) Acetyl-CoA <=> Acetoacetyl-CoA. Reaction R00238.
2) Acetoacetyl-CoA + Acetyl-CoA => (S)-3-Hydroxy-3-methylglutaryl-CoA. (S)-3-Hydroxy-3-methylglutaryl-CoA + CoA <=> Acetyl-CoA + H2O + Acetoacetyl-CoA (R01978, EC 2.3.3.10). Catalysed by hydroxymethylglutaryl-CoA synthase: Hmgs (108757855).
3) (S)-3-Hydroxy-3-methylglutaryl-CoA => (R)-Mevalonate. (R)-Mevalonate + CoA + 2 NADP+ <=> (S)-3-Hydroxy-3-methylglutaryl-CoA + 2 NADPH + 2 H+ (R02082, EC 1.1.1.34). Catalysed by hydroxymethylglutaryl-CoA reductase (NADPH): Hmgcr (108763383).
4) (R)-Mevalonate => (R)-5-Phosphomevalonate. Reaction R02245.
5) (R)-5-Phosphomevalonate => (R)-5-Diphosphomevalonate. ATP + (R)-5-Phosphomevalonate <=> ADP + (R)-5-Diphosphomevalonate (R03245, EC 2.7.4.2). Catalysed by phosphomevalonate kinase: Pmvk (108758306).
6) (R)-5-Diphosphomevalonate => Isopentenyl diphosphate. ATP + (R)-5-Diphosphomevalonate <=> ADP + Orthophosphate + Isopentenyl diphosphate + CO2 (R01121, EC 4.1.1.33). Catalysed by diphosphomevalonate decarboxylase: Mvd (108767040).
7) Isopentenyl diphosphate <=> Dimethylallyl diphosphate (R01123, EC 5.3.3.2). Catalysed by isopentenyl-diphosphate Delta-isomerase: Idi (108762165).

C10-C20 isoprenoid biosynthesis, non-plant eukaryotes (module M00367, complete in this genome):
1) Dimethylallyl diphosphate + Isopentenyl diphosphate => Geranyl diphosphate. Dimethylallyl diphosphate + Isopentenyl diphosphate <=> Diphosphate + Geranyl diphosphate (R01658, EC 2.5.1.1). Catalysed by farnesyl diphosphate synthase: 108769749, 108769751, 108770562; geranylgeranyl diphosphate synthase, type III: 108762118.
2) Geranyl diphosphate + Isopentenyl diphosphate => trans,trans-Farnesyl diphosphate. Geranyl diphosphate + Isopentenyl diphosphate <=> Diphosphate + trans,trans-Farnesyl diphosphate (R02003, EC 2.5.1.10). Catalysed by farnesyl diphosphate synthase: 108769749, 108769751, 108770562; geranylgeranyl diphosphate synthase, type III: 108762118.
3) trans,trans-Farnesyl diphosphate + Isopentenyl diphosphate => Geranylgeranyl diphosphate. trans,trans-Farnesyl diphosphate + Isopentenyl diphosphate <=> Diphosphate + Geranylgeranyl diphosphate (R02061, EC 2.5.1.29). Catalysed by geranylgeranyl diphosphate synthase, type III: 108762118.

Further reactions:
  trans,trans-Farnesyl diphosphate => ditrans,polycis-Polyprenyl diphosphate. trans,trans-Farnesyl diphosphate + n Isopentenyl diphosphate <=> ditrans,polycis-Polyprenyl diphosphate + n Diphosphate (R05556, EC 2.5.1.87). Catalysed by ditrans,polycis-polyprenyl diphosphate synthase: 108760725, 108771100; dehydrodolichyl diphosphate syntase complex subunit NUS1: Tango14 (108758790).
  (2E,6E)-Farnesol <=> 2-trans,6-trans-Farnesal. (2E,6E)-Farnesol + NADP+ <=> 2-trans,6-trans-Farnesal + NADPH + H+ (R03264, EC 1.1.1.216). Catalysed by NADP+-dependent farnesol dehydrogenase: 108769032.
  trans,trans-Farnesyl diphosphate => S-Farnesyl protein. trans,trans-Farnesyl diphosphate + Protein-cysteine <=> S-Farnesyl protein + Diphosphate (R09844, EC 2.5.1.58). Catalysed by protein farnesyltransferase subunit beta: Fntb (108762330); protein farnesyltransferase/geranylgeranyltransferase type-1 subunit alpha: Fnta (108768686).
  S-Farnesyl protein => Protein C-terminal S-farnesyl-L-cysteine. S-Farnesyl protein + H2O <=> Protein C-terminal S-farnesyl-L-cysteine + Peptide (R09845, EC 3.4.24.84). Catalysed by STE24 endopeptidase: 108767842; intramembrane prenyl-peptidase: Sras (108757751).
  Protein C-terminal S-farnesyl-L-cysteine => Protein C-terminal S-farnesyl-L-cysteine methyl ester. S-Adenosyl-L-methionine + Protein C-terminal S-farnesyl-L-cysteine <=> S-Adenosyl-L-homocysteine + Protein C-terminal S-farnesyl-L-cysteine methyl ester (R04496, EC 2.1.1.100). Catalysed by protein-S-isoprenylcysteine O-methyltransferase: ste14 (108761222).
  Farnesylcysteine => 2-trans,6-trans-Farnesal. Farnesylcysteine + Oxygen + H2O <=> 2-trans,6-trans-Farnesal + L-Cysteine + Hydrogen peroxide (R09562, EC 1.8.3.5, 1.8.3.6). Catalysed by prenylcysteine oxidase / farnesylcysteine lyase: 108768759.

Modules complete in this genome:
  C10-C20 isoprenoid biosynthesis, non-plant eukaryotes (M00367)
  C5 isoprenoid biosynthesis, mevalonate pathway (M00095)
